Cationic antimicrobial peptide (CAMP) resistance - Snodgrassella communis
KEGG pathway scom01503
Organism: Snodgrassella communis (Prokaryotes > Bacteria > Betaproteobacteria > Snodgrassella)
Derived from the reference map by orthology, which does not show that the pathway is active here.
Only part of this genome's gene assignments is listed here.
Class: Human Diseases > Drug resistance: antimicrobial

Cationic antimicrobial peptides (CAMPs) play an important role in host defense against microbial infection and are key components of the innate immune response. These are found among all classes of life ranging from prokaryotes to humans. In addition to the natural peptides, thousands of synthetic variants have been produced. CAMPs weaken the integrity of the bacterial inner and outer membranes and subsequently kill bacterial cells. On the other hand, bacteria have developed a number of mechanisms against CAMPs. These resistance mechanisms include decreased affinity to CAMPs by substitution of anionic cell surface constituents with cationic molecules; biosynthesis and crosslinking of cell envelope components; external trapping mechanisms that bind or neutralize the CAMPs by direct secretion of proteins, or the release of CAMPs binding molecules from the host cell surface; membrane efflux pumps; and production of peptidases.

## Interactions and regulation (reference wiring, genes placed by orthology)
- PYG29_01470 [acrA] binds PYG29_01475 [acrB].
- The complex of PYG29_01470 [acrA] + PYG29_01475 [acrB] binds PYG29_08095 [tolC].
- lpxA activates KDO2-lipid A.

## Genes
- lpxA (PYG29_00935): acyl-ACP--UDP-N-acetylglucosamine O-acyltransferase [K00677; EC 2.3.1.129]
- PYG29_05725: N-acetylmuramoyl-L-alanine amidase [K01448; EC 3.5.1.28]
- PYG29_01470: efflux RND transporter periplasmic adaptor subunit [K03585]
- PYG29_05210: thiol:disulfide interchange protein DsbA/DsbL [K03673; EC 1.8.4.15]
- PYG29_09550: phosphoethanolamine--lipid A transferase [K03760; EC 2.7.8.43]
- PYG29_08560: DegQ family serine endoprotease [K04771; EC 3.4.21.107]
- PYG29_08095: TolC family protein [K12340]
- PYG29_01475: efflux RND transporter permease subunit [K18138]
